Organism: Helianthus annuus
Source: MapMan bin assignment (PLAZA 5.0)

Genes assigned to this bin (1):
- HanXRQChr09g0275241

MapMan bin: RNA processing > organelle machinery > pre-mRNA splicing > mitochondrial RNA splicing > group-II intron splicing > splicing factor (MISF68)
Identifier: 16.11.4.2.1.11
Parent bin: RNA processing > organelle machinery > pre-mRNA splicing > mitochondrial RNA splicing > group-II intron splicing
